# Base excision repair - Peribacillus psychrosaccharolyticus
KEGG pathway ppsr03410
Organism: Peribacillus psychrosaccharolyticus (Prokaryotes > Bacteria > Bacilli > Peribacillus)
Projected from a reference pathway through KEGG orthologs, so not all of it need apply to this organism.
Class: Genetic Information Processing > Replication and repair

[Genes]
- nth (I6J18_21820): endonuclease III [K10773; EC 3.2.2.-, 4.2.99.18]
- I6J18_15335: uracil-DNA glycosylase [K03648; EC 3.2.2.27]
- mutY (I6J18_10870): A/G-specific adenine glycosylase [K03575; EC 3.2.2.31]
- I6J18_10550: DNA-3-methyladenine glycosylase [K03652; EC 3.2.2.21]
- mutM (I6J18_18625): DNA-formamidopyrimidine glycosylase [K10563; EC 3.2.2.23, 4.2.99.18]
- I6J18_03175: DNA-3-methyladenine glycosylase 2 [K01247; EC 3.2.2.21]
- I6J18_11250: DNA-3-methyladenine glycosylase 2 family protein [K01247; EC 3.2.2.21]
- I6J18_01975: DNA-3-methyladenine glycosylase I [K01246; EC 3.2.2.20]
- I6J18_04185: mismatch-specific DNA-glycosylase [K03649; EC 3.2.2.28]
- xth (I6J18_04145): exodeoxyribonuclease III [K01142; EC 3.1.11.2]
- I6J18_20495: deoxyribonuclease IV [K01151; EC 3.1.21.2]
- polA (I6J18_18620): DNA polymerase I [K02335; EC 2.7.7.7]
- recJ (I6J18_19330): single-stranded-DNA-specific exonuclease RecJ [K07462; EC 3.1.-.-]
- ligA (I6J18_12230): NAD-dependent DNA ligase LigA [K01972; EC 6.5.1.2]
